MapMan bin: DNA damage response > homologous recombination repair (HR) > DNA resection MRE11-RAD50-NBS1 (MRN) complex > component NBS1
Species: Lolium perenne
Database: MapMan bin assignment (PLAZA 5.0)
Identifier: 14.3.3.3
Parent bin: DNA damage response > homologous recombination repair (HR) > DNA resection MRE11-RAD50-NBS1 (MRN) complex

Genes assigned to this bin (1):
- V3.Lp_chr1_0G8842
